ECM-receptor interaction - Zeus faber (John dory)
KEGG pathway zfa04512
Organism: Zeus faber (John dory) (Eukaryotes > Animals > Fishes > Zeiformes)
The steps and any description are KEGG's general ones. This genome's genes are matched to them by orthology.
Only part of this genome's gene assignments is listed here.
Class: Environmental Information Processing > Signaling molecules and interaction

The extracellular matrix (ECM) consists of a complex mixture of structural and functional macromolecules and serves an important role in tissue and organ morphogenesis and in the maintenance of cell and tissue structure and function. Specific interactions between cells and the ECM are mediated by transmembrane molecules, mainly integrins and perhaps also proteoglycans, CD36, or other cell-surface-associated components. These interactions lead to a direct or indirect control of cellular activities such as adhesion, migration, differentiation, proliferation, and apoptosis. In addition, integrins function as mechanoreceptors and provide a force-transmitting physical link between the ECM and the cytoskeleton. Integrins are a family of glycosylated, heterodimeric transmembrane adhesion receptors that consist of noncovalently bound alpha- and beta-subunits.

Interactions and regulation (reference wiring, genes placed by orthology)
Key: -> activation, -| inhibition, => induced expression, =| repressed expression, --- binding, -+- dissociation, ..> indirect effect, -/- lost interaction, ... state change.
col2a1b group (col2a1b, col2a1a, col6a1, col6a2, col9a1a, col9a2, col9a1c, col9a3, col9a1b) -> the complex of itgb1a/LOC307238157 + itga1
lamc1 group (lamc1, lamb1a, lamb1b, lamb2, lamb2l) -> the complex of itgb1a/LOC307238157 + itga1
col2a1b group -> itgb1a/LOC307238157
lamc1 group -> itgb1a/LOC307238157
fn1b/fn1a -> the complex of itga8 + itgb1a/LOC307238157
tncb/tnr -> the complex of itga8 + itgb1a/LOC307238157
the complex of npnta + frem2a/LOC307235276 + fras1 -> the complex of itga8 + itgb1a/LOC307238157
fn1b/fn1a -> the complex of itgav + LOC307236428/LOC307245796
chad -> itgb1a/LOC307238157
lamc1 group -> itgb1a/LOC307238157
reln -> itgb1a/LOC307238157
thbs1b/thbs1a -> itgb1a/LOC307238157
col2a1b group -> itgb1a/LOC307238157
tncb/tnr -> the complex of itga9 + itgb1a/LOC307238157
col2a1b group -> the complex of itga9 + itgb1a/LOC307238157
lamc1 group -> the complex of itga9 + itgb1a/LOC307238157
tncb/tnr -> the complex of itgav + LOC307236428/LOC307245796
thbs1b/thbs1a -> the complex of itgav + LOC307236428/LOC307245796
fn1b/fn1a -> LOC307236428/LOC307245796
thbs1b/thbs1a -> LOC307236428/LOC307245796
lamc1 group -> sv2ba group (sv2ba, sv2bb, sv2, sv2ca, sv2a, LOC307231717, LOC307243365)
fn1b/fn1a -> itgb1a/LOC307238157
fn1b/fn1a -> itgb1a/LOC307238157
col2a1b group -> the complex of itga10 + itgb1a/LOC307238157
col2a1b group -> the complex of itga11a + itgb1a/LOC307238157
fn1b/fn1a -> the complex of itgav + itgb1a/LOC307238157
fn1b/fn1a -> the complex of itgb6 + itgav
fn1b/fn1a -> the complex of itga5/LOC307230003 + itgb1a/LOC307238157
lamc1 group -> the complex of itga6a + itgb1a/LOC307238157
tncb/tnr -> the complex of itgb6 + itgav
col2a1b group -> itgav
fn1b/fn1a -> itgav
lamc1 group -> itgav
lamc1 group -> the complex of itga7 + itgb1a/LOC307238157
lamc1 group -> the complex of itgb4 + itga6a

Genes
lamc1 (307238056): laminin, gamma 1 [K05635]
lamb1a (307231494): laminin, beta 1 [K05636]
lamb1b (307246333): laminin, beta 1 [K05636]
fn1b (307228216): fibronectin 1 [K05717]
fn1a (307244419): fibronectin 1 [K05717]
LOC307238157 (307238157): integrin beta 1 [K05719]
itgb1a (307245083): integrin beta 1 [K05719]
col6a1 (307238215): collagen type VI alpha [K06238]
col6a2 (307238516): collagen type VI alpha [K06238]
lamb2 (307240821): laminin, beta 2 [K06243]
lamb2l (307241282): laminin, beta 2 [K06243]
chad (307245532): chondroadherin [K06248]
reln (307231235): reelin [K06249; EC 3.4.21.-]
tncb (307232340): tenascin [K06252]
tnr (307238362): tenascin [K06252]
hspg2 (307241071): basement membrane-specific heparan sulfate proteoglycan core protein [K06255]
sv2ba (307228291): MFS transporter, VNT family, synaptic vesicle glycoprotein 2 [K06258]
LOC307231717 (307231717): MFS transporter, VNT family, synaptic vesicle glycoprotein 2 [K06258]
sv2bb (307231893): MFS transporter, VNT family, synaptic vesicle glycoprotein 2 [K06258]
sv2 (307232131): MFS transporter, VNT family, synaptic vesicle glycoprotein 2 [K06258]
sv2ca (307233270): MFS transporter, VNT family, synaptic vesicle glycoprotein 2 [K06258]
sv2a (307234244): MFS transporter, VNT family, synaptic vesicle glycoprotein 2 [K06258]
LOC307243365 (307243365): MFS transporter, VNT family, synaptic vesicle glycoprotein 2 [K06258]
itga1 (307242755): integrin alpha 1 [K06480]
LOC307230003 (307230003): integrin alpha 5 [K06484]
itga5 (307241453): integrin alpha 5 [K06484]
itga6a (307244309): integrin alpha 6 [K06485]
itgav (307244217): integrin alpha V [K06487]
LOC307236428 (307236428): integrin beta 3 [K06493]
LOC307245796 (307245796): integrin beta 3 [K06493]
itgb4 (307246150): integrin beta 4 [K06525]
itga7 (307230867): integrin alpha 7 [K06583]
itga8 (307233611): integrin alpha 8 [K06584]
itga9 (307242347): integrin alpha 9 [K06585]
itga10 (307233683): integrin alpha 10 [K06586]
itga11a (307227931): integrin alpha 11 [K06587]
itgb5 (307243695): integrin beta 5 [K06588]
itgb6 (307227969): integrin beta 6 [K06589]
npnta (307229178): nephronectin [K06824]
col9a1a (307229344): collagen type IX alpha [K08131]
col9a2 (307238192): collagen type IX alpha [K08131]
col9a1c (307240843): collagen type IX alpha [K08131]
col9a3 (307241078): collagen type IX alpha [K08131]
col9a1b (307242174): collagen type IX alpha [K08131]
thbs1b (307227268): thrombospondin 1 [K16857]
thbs1a (307239100): thrombospondin 1 [K16857]
col2a1b (307230430): collagen type II alpha [K19719]
col2a1a (307241820): collagen type II alpha [K19719]
fras1 (307232654): extracelluar matrix protein FRAS1 [K23379]
LOC307235276 (307235276): FRAS1-related extracelluar matrix protein 1/2 [K23380]
frem2a (307239918): FRAS1-related extracelluar matrix protein 1/2 [K23380]
